Pathway: Steroid degradation - Pseudomonas solani Sm006
KEGG pathway psoa00984
Organism: Pseudomonas solani Sm006 (Prokaryotes > Bacteria > other Gammaproteobacteria > Pseudomonas)
Genes are placed on KEGG's reference pathway by orthology. The organism may not use every step.
Class: Metabolism > Xenobiotics biodegradation and metabolism

Reactions:
* 3-[(3aS,4S,5R,7aS)-5-Hydroxy-7a-methyl-1-oxooctahydro-1H-inden-4-yl]-3-oxopropanoyl-CoA => Acetyl-CoA + (3aS,4S,5R,7aS)-5-Hydroxy-7a-methyl-1-oxooctahydro-1H-indene-4-carboxyl-CoA. 3-[(3aS,4S,5R,7aS)-5-Hydroxy-7a-methyl-1-oxooctahydro-1H-inden-4-yl]-3-oxopropanoyl-CoA + CoA <=> (3aS,4S,5R,7aS)-5-Hydroxy-7a-methyl-1-oxooctahydro-1H-indene-4-carboxyl-CoA + Acetyl-CoA (R13479, EC 2.3.1.16). Catalysed by acetyl-CoA acyltransferase: PSm6_04040, fadA (PSm6_38850), PSm6_43360.
* 9-Carboxy-6-methyl-3,7-dioxononanoyl-CoA => Acetyl-CoA + 7-Carboxy-4-methyl-5-oxoheptanoyl-CoA. 9-Carboxy-6-methyl-3,7-dioxononanoyl-CoA + CoA <=> 7-Carboxy-4-methyl-5-oxoheptanoyl-CoA + Acetyl-CoA (R13483, EC 2.3.1.16). Catalysed by acetyl-CoA acyltransferase: PSm6_04040, fadA, PSm6_43360.
* (25R)-3-Oxocholest-4-en-26-oyl-CoA <=> (25S)-3-Oxocholest-4-en-26-oyl-CoA (R13462, EC 5.1.99.4). Catalysed by alpha-methylacyl-CoA racemase: PSm6_02550.
* 3,24-Dioxocholest-4-en-26-oyl-CoA => Propanoyl-CoA + 3-Oxochol-4-en-24-oyl-CoA. 3,24-Dioxocholest-4-en-26-oyl-CoA + CoA <=> 3-Oxochol-4-en-24-oyl-CoA + Propanoyl-CoA (R13467, EC 2.3.1.16). Catalysed by acetyl-CoA acyltransferase: PSm6_04040, fadA, PSm6_43360.
* 3,22-Dioxochol-4-en-24-oyl-CoA => Acetyl-CoA + 3-Oxopregnene-20-carboxyl-CoA. 3,22-Dioxochol-4-en-24-oyl-CoA + CoA <=> 3-Oxopregnene-20-carboxyl-CoA + Acetyl-CoA (R13471, EC 2.3.1.16). Catalysed by acetyl-CoA acyltransferase: PSm6_04040, fadA, PSm6_43360.
